Pathway: Caprolactam degradation - Pseudomonas hefeiensis
KEGG pathway phef00930
Organism: Pseudomonas hefeiensis (Prokaryotes > Bacteria > other Gammaproteobacteria > Pseudomonas)
Projected from a reference pathway through KEGG orthologs, so not all of it need apply to this organism.
Class: Metabolism > Xenobiotics biodegradation and metabolism

Reactions:
- epsilon-Caprolactone => 6-Hydroxyhexanoic acid. epsilon-Caprolactone + H2O <=> 6-Hydroxyhexanoic acid (R03751, EC 3.1.1.17). Catalysed by gluconolactonase: PSH57_17500.
- 5-Carboxy-2-pentenoyl-CoA => (3S)-3-Hydroxyadipyl-CoA. 5-Carboxy-2-pentenoyl-CoA + H2O <=> (3S)-3-Hydroxyadipyl-CoA (R06942, EC 4.2.1.17). Catalysed by enoyl-CoA hydratase: PSH57_14780; 3-hydroxyacyl-CoA dehydrogenase / enoyl-CoA hydratase / 3-hydroxybutyryl-CoA epimerase: PSH57_08275; 3-hydroxyacyl-CoA dehydrogenase / enoyl-CoA hydratase / 3-hydroxybutyryl-CoA epimerase / enoyl-CoA isomerase: fadB (PSH57_09045).
- (3S)-3-Hydroxyadipyl-CoA => 3-Oxoadipyl-CoA. (3S)-3-Hydroxyadipyl-CoA + NAD+ <=> 3-Oxoadipyl-CoA + NADH + H+ (R06941, EC 1.1.1.35). Catalysed by 3-hydroxyacyl-CoA dehydrogenase / enoyl-CoA hydratase / 3-hydroxybutyryl-CoA epimerase: PSH57_08275; 3-hydroxyacyl-CoA dehydrogenase / enoyl-CoA hydratase / 3-hydroxybutyryl-CoA epimerase / enoyl-CoA isomerase: fadB.
- Cyclohexyl isocyanide => N-Cyclohexylformamide. N-Cyclohexylformamide <=> Cyclohexyl isocyanide + H2O (R05771, EC 4.2.1.103). Catalysed by cyclohexyl-isocyanide hydratase: PSH57_08635.
